Organism: Sporosarcina globispora. Proteins placed by automatic annotation (unreviewed entries).

Sub-pathway: AMP from IMP
Step 1 of 2: adenylosuccinate synthase (EC 6.3.4.4). Genes: purA (AF332_03400, A0A0M0G7U3)
  IMP + L-aspartate + GTP = N(6)-(1,2-dicarboxyethyl)-AMP + GDP + phosphate + 2 H(+) [RHEA:15753]
Step 2 of 2: adenylosuccinate lyase (EC 4.3.2.2). Genes: AF332_01375 (A0A0M0G714)
  N(6)-(1,2-dicarboxyethyl)-AMP = fumarate + AMP [RHEA:16853]
  (2S)-2-[5-amino-1-(5-phospho-beta-D-ribosyl)imidazole-4-carboxamido]succinate = 5-amino-1-(5-phospho-beta-D-ribosyl)imidazole-4-carboxamide + fumarate [RHEA:23920]

Pathway: AMP biosynthesis via de novo pathway (purine metabolism) in Sporosarcina globispora.
